guanosine deoxyribonucleotides de novo biosynthesis I

Organism: Zea mays Ky21
Source: MaizeGDB_E2P2_Ky21 E2P2 pathway table (computationally predicted pathway/genome database)

Identifier: PWY-7226
Pathway class: Guanosine Deoxyribonucleotide De Novo Biosynthesis
Linked pathways: GDP -> guanosine ribonucleotides de novo biosynthesis
Evidence in the reference record: experimental

Summary (from the reference record of this pathway):
Once the ribonucleoside GDP is formed (see guanosine ribonucleotides de novo biosynthesis), it can be reduced to the deoxy form dGDP by the enzyme ribonucleoside diphosphate reductase. This enzyme can only accept ribonucleoside diphosphates, and are inacative with the mono- or triphosphate forms. dGDP is phosphorylated to the DNA precursor dGTP by the broad-substrate range nucleoside diphosphate kinase. This pathway is universal, and is found in archaea, bacteria, plants, fungi and animals.

Steps:
1. GDP + a reduced thioredoxin => dGDP + an oxidized thioredoxin + H2O (EC 1.17.4.1; GDPREDUCT-RXN)
   enzyme: ribonucleoside-diphosphate reductase, encoded by Zm00031ab081440, Zm00031ab081460, Zm00031ab081470, Zm00031ab282680, Zm00031ab291550, Zm00031ab390100, Zm00031ab394660, Zm00031ab456750
2. ATP + dGDP => ADP + dGTP (EC 2.7.4.6; DGDPKIN-RXN)
   enzyme: nucleoside-diphosphate kinase, encoded by Zm00031ab024420, Zm00031ab094900, Zm00031ab189490, Zm00031ab256110, Zm00031ab309510, Zm00031ab359340, Zm00031ab427160, Zm00031ab438610

Genes (16): Zm00031ab081440, Zm00031ab081460, Zm00031ab081470, Zm00031ab282680, Zm00031ab291550, Zm00031ab390100, Zm00031ab394660, Zm00031ab456750, Zm00031ab024420, Zm00031ab094900, Zm00031ab189490, Zm00031ab256110, Zm00031ab309510, Zm00031ab359340, Zm00031ab427160, Zm00031ab438610
